Pathway: One carbon pool by folate - Paraconexibacter sp. AEG42_29
KEGG pathway parq00670
Organism: Paraconexibacter sp. AEG42_29 (Prokaryotes > Bacteria > Actinomycetota > Paraconexibacter)
Genes are placed on KEGG's reference pathway by orthology. The organism may not use every step.
Only part of this genome's gene assignments is listed here.
Class: Metabolism > Metabolism of cofactors and vitamins

[C1-unit interconversion, prokaryotes (module M00140, partly present)]
Step 1: Tetrahydrofolate <=> 5,10-Methylenetetrahydrofolate. 5,10-Methylenetetrahydrofolate + Glycine + H2O <=> Tetrahydrofolate + L-Serine (R00945, EC 2.1.2.1). Catalysed by glycine hydroxymethyltransferase: glyA1 (DSM112329_01588).
Step 2: 5,10-Methylenetetrahydrofolate <=> 5,10-Methenyltetrahydrofolate. 5,10-Methylenetetrahydrofolate + NADP+ <=> 5,10-Methenyltetrahydrofolate + NADPH (R01220, EC 1.5.1.5). Catalysed by methylenetetrahydrofolate dehydrogenase (NADP+) / methenyltetrahydrofolate cyclohydrolase: folD (DSM112329_02342).
Step 3: 5,10-Methenyltetrahydrofolate <=> 10-Formyltetrahydrofolate. 5,10-Methenyltetrahydrofolate + H2O <=> 10-Formyltetrahydrofolate + H+ (R01655, EC 3.5.4.9). Catalysed by methylenetetrahydrofolate dehydrogenase (NADP+) / methenyltetrahydrofolate cyclohydrolase: folD.
Step 4: 10-Formyltetrahydrofolate <=> Tetrahydrofolate. Reaction R00943.

[Methionine degradation (module M00035, partly present)]
Step 1: L-Methionine => S-Adenosyl-L-methionine. Orthophosphate + Diphosphate + S-Adenosyl-L-methionine <=> ATP + L-Methionine + H2O (R00177, EC 2.5.1.6). Catalysed by S-adenosylmethionine synthetase: metK (DSM112329_02202).
Step 2: S-Adenosyl-L-methionine => S-Adenosyl-L-homocysteine. Reaction R04858.
Step 3: S-Adenosyl-L-homocysteine => L-Homocysteine. S-Adenosyl-L-homocysteine + H2O <=> Adenosine + L-Homocysteine (R00192, EC 3.13.2.1). Catalysed by adenosylhomocysteinase: ahcY_1 (DSM112329_01610), ahcY_2 (DSM112329_01611).
Step 4: L-Serine + L-Homocysteine => L-Cystathionine. Reaction R01290.

[Further reactions]
  Betaine aldehyde => Betaine. Betaine aldehyde + NAD+ + H2O <=> Betaine + NADH + 2 H+ (R02565, EC 1.2.1.8). Catalysed by betaine-aldehyde dehydrogenase: prr (DSM112329_01387).
  Betaine aldehyde => Betaine. Betaine aldehyde + NADP+ + H2O <=> Betaine + NADPH + 2 H+ (R02566, EC 1.2.1.8). Catalysed by betaine-aldehyde dehydrogenase: prr.
  5-Methyltetrahydrofolate <=> Tetrahydrofolate. 5-Methyltetrahydrofolate + L-Homocysteine <=> Tetrahydrofolate + L-Methionine (R00946, EC 2.1.1.13). Catalysed by 5-methyltetrahydrofolate--homocysteine methyltransferase: metH (DSM112329_01467).
  Tetrahydrofolate <=> 5,10-Methylenetetrahydrofolate. [Protein]-S8-aminomethyldihydrolipoyllysine + Tetrahydrofolate <=> Dihydrolipoylprotein + 5,10-Methylenetetrahydrofolate + Ammonia (R04125, EC 2.1.2.10). Catalysed by glycine cleavage system T protein (aminomethyltransferase): gcvT_2 (DSM112329_02180).
  5,10-Methylenetetrahydrofolate => 5-Methyltetrahydrofolate. 5-Methyltetrahydrofolate + NAD+ <=> 5,10-Methylenetetrahydrofolate + NADH + H+ (R07168, EC 1.5.1.54). Catalysed by methylenetetrahydrofolate reductase (NADH): metF (DSM112329_00539).
  5,10-Methenyltetrahydrofolate => Folinic acid. Folinic acid <=> 5,10-Methenyltetrahydrofolate + H2O (R02300, EC 2.1.2.10). Catalysed by glycine cleavage system T protein (aminomethyltransferase): gcvT_2.
  Folinic acid => 5,10-Methenyltetrahydrofolate. ATP + Folinic acid + H+ <=> ADP + Orthophosphate + 5,10-Methenyltetrahydrofolate (R02301, EC 6.3.3.2). Catalysed by glutamate formiminotransferase / 5-formyltetrahydrofolate cyclo-ligase: DSM112329_03124.
  5-Formiminotetrahydrofolate <=> Tetrahydrofolate. 5-Formiminotetrahydrofolate + L-Glutamate <=> Tetrahydrofolate + N-Formimino-L-glutamate (R02287, EC 2.1.2.5). Catalysed by glutamate formiminotransferase / 5-formyltetrahydrofolate cyclo-ligase: DSM112329_03124.
  Folinic acid => Tetrahydrofolate. Folinic acid + L-Glutamate <=> Tetrahydrofolate + N-Formyl-L-glutamate (R03189, EC 2.1.2.5). Catalysed by glutamate formiminotransferase / 5-formyltetrahydrofolate cyclo-ligase: DSM112329_03124.
  10-Formyltetrahydrofolate => Tetrahydrofolate. 10-Formyltetrahydrofolate + H2O <=> Formate + Tetrahydrofolate (R00944, EC 3.5.1.10). Catalysed by formyltetrahydrofolate deformylase: purU (DSM112329_03102).
  10-Formyltetrahydrofolate <=> Tetrahydrofolate. 10-Formyltetrahydrofolate + 1-(5'-Phosphoribosyl)-5-amino-4-imidazolecarboxamide <=> Tetrahydrofolate + 1-(5'-Phosphoribosyl)-5-formamido-4-imidazolecarboxamide (R04560, EC 2.1.2.3). Catalysed by phosphoribosylaminoimidazolecarboxamide formyltransferase / IMP cyclohydrolase: purH (DSM112329_00278).

[Other genes on the map]
  gcvPA (DSM112329_02182): glycine cleavage system P protein (glycine dehydrogenase) subunit 1 [K00282; EC 1.4.4.2]
  gcvH (DSM112329_02181): glycine cleavage system H protein [K02437]
